Pyridoxal 5'-phosphate biosynthesis in Pelosinus fermentans B4

Class: Cofactor biosynthesis. Proteins placed by automatic annotation (unreviewed entries).

Member: pyridoxal 5'-phosphate synthase (glutamine hydrolyzing) (EC 4.3.3.6). Genes: pdxS (FB4_1121, I9AR61)
  aldehydo-D-ribose 5-phosphate + D-glyceraldehyde 3-phosphate + L-glutamine = pyridoxal 5'-phosphate + L-glutamate + phosphate + 3 H2O + H(+) [RHEA:31507]
Member: pyridoxal 5'-phosphate synthase (glutamine hydrolyzing) (EC 4.3.3.6); glutaminase (EC 3.5.1.2). Genes: pdxT (FB4_1122, I8R9I9)
  aldehydo-D-ribose 5-phosphate + D-glyceraldehyde 3-phosphate + L-glutamine = pyridoxal 5'-phosphate + L-glutamate + phosphate + 3 H2O + H(+) [RHEA:31507]
  L-glutamine + H2O = L-glutamate + NH4(+) [RHEA:15889]
